# Rps15al4
Organism: Rattus norvegicus (translated from human by orthology)
Identifier: D3ZLL8

Regulation collected from pathway and interaction resources:
- A6HJQ8 acts on Rps15al4 [PhosphoPoint, SPIKE; PMID 14743216, 17145710]
- Signalling regulators without a cited paper, each activates Rps15al4: A0A8I6G5P0, Eif1, Eif1-ps8, Eif1a, Eif1ax, Eif5, Eif5b, Eif6, Rps6kb1 [Wang]
- Myc (Myc proto-oncogene protein) induces transcription of Rps15al4 [ENCODE-proximal, IntAct, TFactS, DoRothEA confidence A; PMID 11085504, 14519204]
- Binding partners, no direction known: A0A0U1RVI9 [HINT, Wang; PMID 23636399, 25901680, 25957688, 26155016, 27665925, 28723557, 28732596, 29143818, 29875412, 31080011, 31160784, 32268098, 32680882, 32687489, 32744497, 32883864, 32908316, 32995777, 33009412, 33208940, 33289941, 33908345, 35489072, 35732735, 36259929, 36321656, 36951107, 37020024, 37733586, 37802027, 37992713, 38227611, 38287194, 38641729]; A0A8I6AKU4 [HPRD, SPIKE; PMID 14667819, 17145710]; A0A8I6G7P2 [HINT, Wang; PMID 23636399, 25901680, 25957688, 26155016, 27665925, 28723557, 28732596, 29143818, 29401259, 29875412, 31080011, 31160784, 32268098, 32680882, 32687489, 32744497, 32883864, 32908316, 32995777, 33009412, 33208940, 33289941, 33908345, 34516797, 35489072, 35732735, 36259929, 36321656, 36951107, 37020024, 37733586, 37802027, 37992713, 38227611, 38287194, 38641729]; D3ZT78 [HINT, Wang; PMID 23636399, 25901680, 25957688, 26155016, 27665925, 28723557, 28732596, 29143818, 29875412, 31080011, 31160784, 32268098, 32680882, 32687489, 32744497, 32883864, 32908316, 32995777, 33009412, 33208940, 33289941, 33908345, 35489072, 35732735, 36259929, 36321656, 36951107, 37020024, 37733586, 37802027, 37992713, 38227611, 38287194, 38641729]; Elf5 [HPRD, SPIKE; PMID 16189514, 16713569]; Ewsr1 [HPRD, SPIKE; PMID 16189514, 16713569]; LOC100359505 [HINT, Wang; PMID 23636399, 25901680, 25957688, 26155016, 27665925, 28723557, 28732596, 29143818, 29875412, 31080011, 31160784, 32268098, 32680882, 32687489, 32744497, 32883864, 32908316, 32995777, 33009412, 33208940, 33289941, 33908345, 35489072, 35732735, 36259929, 36321656, 36951107, 37020024, 37733586, 37802027, 37992713, 38227611, 38287194, 38641729]; Rps11 [HINT, Wang; PMID 23636399, 25901680, 25957688, 26155016, 27665925, 28723557, 28732596, 29143818, 29401259, 29875412, 31080011, 31160784, 32268098, 32680882, 32687489, 32744497, 32883864, 32908316, 32995777, 33009412, 33208940, 33289941, 33908345, 34516797, 35271311, 35489072, 35732735, 36259929, 36321656, 36951107, 37020024, 37733586, 37802027, 37992713, 38227611, 38287194, 38641729]; Rps13 [HINT, Wang; PMID 23636399, 25901680, 25957688, 26155016, 27665925, 28723557, 28732596, 29143818, 29401259, 29875412, 31080011, 31160784, 32268098, 32680882, 32687489, 32744497, 32883864, 32908316, 32995777, 33009412, 33208940, 33289941, 33908345, 34516797, 35489072, 35732735, 36259929, 36321656, 36951107, 37020024, 37733586, 37802027, 37992713, 38227611, 38287194, 38641729]; Rps13 [HINT, Wang; PMID 23636399, 25901680, 25957688, 26155016, 27665925, 28723557, 28732596, 29143818, 29401259, 29875412, 31080011, 31160784, 32268098, 32680882, 32687489, 32744497, 32883864, 32908316, 32995777, 33009412, 33208940, 33289941, 33908345, 34516797, 35489072, 35732735, 36259929, 36321656, 36951107, 37020024, 37733586, 37802027, 37992713, 38227611, 38287194, 38641729]; Rps2 [HINT, Wang; PMID 23636399, 25901680, 25957688, 26155016, 27665925, 28723557, 28732596, 29143818, 29875412, 31080011, 31160784, 32268098, 32680882, 32687489, 32744497, 32883864, 32908316, 32995777, 33009412, 33208940, 33289941, 33908345, 35489072, 35732735, 36259929, 36321656, 36951107, 37020024, 37733586, 37802027, 37992713, 38227611, 38287194, 38641729]; Rps21 [HINT, Wang; PMID 23636399, 25901680, 25957688, 26155016, 27665925, 28723557, 28732596, 29143818, 29875412, 31080011, 31160784, 32268098, 32680882, 32687489, 32744497, 32883864, 32908316, 32995777, 33009412, 33208940, 33289941, 33908345, 35489072, 35732735, 36259929, 36321656, 36951107, 37020024, 37733586, 37802027, 37992713, 38227611, 38287194, 38641729]; Rps21-ps1 [HINT, Wang; PMID 23636399, 25901680, 25957688, 26155016, 27665925, 28723557, 28732596, 29143818, 29875412, 31080011, 31160784, 32268098, 32680882, 32687489, 32744497, 32883864, 32908316, 32995777, 33009412, 33208940, 33289941, 33908345, 35489072, 35732735, 36259929, 36321656, 36951107, 37020024, 37733586, 37802027, 37992713, 38227611, 38287194, 38641729]; Rps23 [HINT, Wang; PMID 23636399, 25901680, 25957688, 26155016, 27665925, 28723557, 28732596, 29143818, 29401259, 29875412, 31080011, 31160784, 32268098, 32680882, 32687489, 32744497, 32883864, 32908316, 32995777, 33009412, 33208940, 33289941, 33908345, 34516797, 35489072, 35732735, 36259929, 36321656, 36951107, 37733586, 37802027, 37992713, 38227611, 38287194, 38641729]; Rps27 [HINT, Wang; PMID 23636399, 25901680, 25957688, 26155016, 27665925, 28723557, 28732596, 29143818, 29401259, 29875412, 31080011, 31160784, 32268098, 32680882, 32687489, 32744497, 32883864, 32908316, 32995777, 33009412, 33208940, 33289941, 33908345, 34516797, 35489072, 35732735, 36259929, 36321656, 36951107, 37020024, 37733586, 37802027, 37992713, 38227611, 38287194, 38641729]; Rps27l [HINT, Wang; PMID 23636399, 25901680, 25957688, 26155016, 27665925, 28723557, 28732596, 29143818, 29401259, 29875412, 31080011, 31160784, 32268098, 32680882, 32687489, 32744497, 32883864, 32908316, 32995777, 33009412, 33208940, 33289941, 33908345, 34516797, 35489072, 35732735, 36259929, 36321656, 36951107, 37020024, 37733586, 37802027, 37992713, 38227611, 38287194, 38641729]; Rps27l3 [HINT, Wang; PMID 23636399, 25901680, 25957688, 26155016, 27665925, 28723557, 28732596, 29143818, 29401259, 29875412, 31080011, 31160784, 32268098, 32680882, 32687489, 32744497, 32883864, 32908316, 32995777, 33009412, 33208940, 33289941, 33908345, 34516797, 35489072, 35732735, 36259929, 36321656, 36951107, 37020024, 37733586, 37802027, 37992713, 38227611, 38287194, 38641729]; Rps7 [HINT, Wang; PMID 23636399, 25901680, 25957688, 26155016, 27665925, 28723557, 28732596, 29143818, 29401259, 29875412, 31080011, 31160784, 32268098, 32680882, 32687489, 32744497, 32883864, 32908316, 32995777, 33009412, 33208940, 33289941, 33908345, 34516797, 35489072, 35732735, 36259929, 36321656, 36951107, 37020024, 37733586, 37802027, 37992713, 38227611, 38287194, 38641729]; Rps7-ps23 [HINT, Wang; PMID 23636399, 25901680, 25957688, 26155016, 27665925, 28723557, 28732596, 29143818, 29401259, 29875412, 31080011, 31160784, 32268098, 32680882, 32687489, 32744497, 32883864, 32908316, 32995777, 33009412, 33208940, 33289941, 33908345, 34516797, 35489072, 35732735, 36259929, 36321656, 36951107, 37020024, 37733586, 37802027, 37992713, 38227611, 38287194, 38641729]; Rps9 [HINT, Wang; PMID 23636399, 25901680, 25957688, 26155016, 27665925, 28723557, 28732596, 29143818, 29401259, 29875412, 31080011, 31160784, 32268098, 32680882, 32687489, 32744497, 32883864, 32908316, 32995777, 33009412, 33208940, 33289941, 33908345, 35489072, 35732735, 36259929, 36321656, 36951107, 37020024, 37733586, 37802027, 37992713, 38227611, 38287194, 38641729]